Amino acid metabolism > degradation
Marchantia polymorpha, MapMan bin assignment (PLAZA 5.0)

Identifier: 4.2
Parent bin: Amino acid metabolism
Child terms with annotated genes: Amino acid metabolism > degradation > arginine (5); Amino acid metabolism > degradation > gamma-aminobutyrate (GABA) (6); Amino acid metabolism > degradation > proline (2); Amino acid metabolism > degradation > lysine (4); Amino acid metabolism > degradation > threonine (2); Amino acid metabolism > degradation > cysteine (5); Amino acid metabolism > degradation > branched-chain amino acid (16); Amino acid metabolism > degradation > aromatic amino acid (8)

Amino acid metabolism > degradation > arginine (5):
- Mapoly0026s0041
- Mapoly0128s0016
- Mapoly0075s0047
- Mapoly0026s0042
- Mapoly0082s0038

Amino acid metabolism > degradation > gamma-aminobutyrate (GABA) (6):
Mapoly0073s0076, Mapoly0062s0076, Mapoly0160s0020, Mapoly0161s0020, Mapoly0002s0181, Mapoly0091s0004

Amino acid metabolism > degradation > proline (2):
Mapoly0001s0130, Mapoly0053s0041

Amino acid metabolism > degradation > lysine (4):
Mapoly0118s0026, Mapoly0072s0092, Mapoly0113s0062, Mapoly0004s0239

Amino acid metabolism > degradation > threonine (2):
- Mapoly0128s0013
- Mapoly0148s0008

Amino acid metabolism > degradation > cysteine (5):
- Mapoly0152s0013
- Mapoly0032s0014
- Mapoly0002s0284
- Mapoly0058s0078
- Mapoly0045s0048

Amino acid metabolism > degradation > branched-chain amino acid (16):
- Mapoly0061s0138
- Mapoly0027s0073
- Mapoly0028s0140
- Mapoly0141s0013
- Mapoly0034s0004
- Mapoly0012s0124
- Mapoly0013s0174
- Mapoly0063s0060
- Mapoly0140s0014
- Mapoly0047s0028
- Mapoly0009s0150
- Mapoly0187s0016
- Mapoly0127s0040
- Mapoly0008s0179
- Mapoly0055s0094
- Mapoly0079s0031

Amino acid metabolism > degradation > aromatic amino acid (8):
Mapoly0022s0035, Mapoly0049s0042, Mapoly0078s0002, Mapoly0057s0014, Mapoly0192s0009, Mapoly0048s0066, Mapoly0117s0033, Mapoly0024s0033
